Organism: Trichoplusia ni. Proteins placed by automatic annotation (unreviewed entries).

Sub-pathway: xanthine from guanine
Step 1 of 1: guanine deaminase (EC 3.5.4.3). Genes: LOC113499175 (A0A7E5W3W7), LOC113499305 (A0A7E5W4V4)
  guanine + H2O + H(+) = xanthine + NH4(+) [RHEA:14665]

Pathway: guanine degradation (purine metabolism) in Trichoplusia ni.
